Organism: Petunia axillaris
Source: MapMan bin assignment (PLAZA 5.0)

Genes assigned to this bin (5):
Peaxi162Scf00498g00534 Peaxi162Scf00171g00029 Peaxi162Scf00038g00247 Peaxi162Scf00171g00106 Peaxi162Scf00015g00944

MapMan bin: Protein modification > phosphorylation > STE protein kinase superfamily > protein kinase (MAPKK)
Identifier: 18.4.2.1
Parent bin: Protein modification > phosphorylation > STE protein kinase superfamily
